Organism: Drosophila melanogaster
EC: 1.5.1.6

Reactions catalysed
10-Formyltetrahydrofolate + NADP + Water => Tetrahydrofolic acid + Carbon dioxide + NADPH

Enzyme or complex: Cytosolic 10-formyltetrahydrofolate dehydrogenase (10-formyltetrahydrofolate dehydrogenase, Dmel\CG8665, UniProt Q9VIC9)